Solute transport > carrier-mediated transport > CPA superfamily > CPA-2 family
Helianthus annuus, MapMan bin assignment (PLAZA 5.0)

Identifier: 24.2.8.2
Parent bin: Solute transport > carrier-mediated transport > CPA superfamily
Child terms with annotated genes: Solute transport > carrier-mediated transport > CPA superfamily > CPA-2 family > proton:monovalent cation antiporter (CHX) (11); Solute transport > carrier-mediated transport > CPA superfamily > CPA-2 family > proton:potassium cation antiporter (KEA) (9)

Solute transport > carrier-mediated transport > CPA superfamily > CPA-2 family > proton:monovalent cation antiporter (CHX) (11):
HanXRQChr14g0442111 HanXRQChr05g0142371 HanXRQChr10g0308081 HanXRQChr03g0085501 HanXRQChr07g0192571 HanXRQChr06g0166291 HanXRQChr15g0463561 HanXRQChr10g0304321 HanXRQChr17g0535491 HanXRQChr17g0549881 HanXRQChr07g0196251

Solute transport > carrier-mediated transport > CPA superfamily > CPA-2 family > proton:potassium cation antiporter (KEA) (9):
HanXRQChr13g0426341, HanXRQChr08g0214961, HanXRQChr03g0060741, HanXRQChr09g0238141, HanXRQChr03g0093471, HanXRQChr08g0227131, HanXRQChr04g0121631, HanXRQChr06g0169881, HanXRQChr07g0202421
